Organism: Triticum turgidum
Source: MapMan bin assignment (PLAZA 5.0)

Genes assigned to this bin (6):
TRITD6Av1G212550, TRITD3Av1G286380, TRITD3Bv1G282000, TRITD6Bv1G209330, TRITD4Bv1G056050, TRITD4Bv1G056080

MapMan bin: Vesicle trafficking > post-Golgi trafficking > vesicle tethering > RAB5-RAB7-dependent pathway > MON1-CCZ1 RAB7 nucleotide exchange factor complex > component MON1/SAND
Identifier: 22.3.4.5.5.1
Parent bin: Vesicle trafficking > post-Golgi trafficking > vesicle tethering > RAB5-RAB7-dependent pathway > MON1-CCZ1 RAB7 nucleotide exchange factor complex
